Subunit: SIKE1
Organism: Homo sapiens

Predicted complexes listed under this subunit:
KIF2B, SIKE1 [hu.MAP2]
ZC2HC1C, SIKE1 [hu.MAP3]